Glutathione biosynthesis in Vreelandella azerica

Class: Sulfur metabolism. Proteins placed by automatic annotation (unreviewed entries).

Sub-pathway: glutathione from L-cysteine and L-glutamate
Step 1 of 2: glutamate--cysteine ligase (EC 6.3.2.2). Genes: gshA (HLB35_00915, A0A7Y3X9W9)
  L-cysteine + L-glutamate + ATP = gamma-L-glutamyl-L-cysteine + ADP + phosphate + H(+) [RHEA:13285]
Step 2 of 2: glutathione synthase (EC 6.3.2.3). Genes: gshB (HLB35_14965, A0A7Y3XBU7)
  gamma-L-glutamyl-L-cysteine + glycine + ATP = glutathione + ADP + phosphate + H(+) [RHEA:13557]
